# Pyrimidine metabolism - Gleimia europaea
KEGG pathway geu00240
Organism: Gleimia europaea (Prokaryotes > Bacteria > Actinomycetota > Gleimia)
Derived from the reference map by orthology, which does not show that the pathway is active here.
Class: Metabolism > Nucleotide metabolism

[Deoxyribonucleotide biosynthesis, ADP/GDP/CDP/UDP => dATP/dGTP/dCTP/dUTP (module M00053, complete in this genome)]
1. ADP => dADP. dADP + Thioredoxin disulfide + H2O <=> Thioredoxin + ADP (R02017, EC 1.17.4.1). Catalysed by ribonucleoside-diphosphate reductase alpha chain: nrdE (CJ185_000195); ribonucleoside-diphosphate reductase beta chain: nrdF (CJ185_000225).
2. dADP => dATP. ATP + dADP <=> ADP + dATP (R01137, EC 2.7.4.6). Catalysed by nucleoside-diphosphate kinase: ndk (CJ185_002760).
3. New starting compound: GDP => dGDP. dGDP + Thioredoxin disulfide + H2O <=> GDP + Thioredoxin (R02019, EC 1.17.4.1). Catalysed by ribonucleoside-diphosphate reductase alpha chain: nrdE; ribonucleoside-diphosphate reductase beta chain: nrdF.
4. dGDP => dGTP. ATP + dGDP <=> ADP + dGTP (R01857, EC 2.7.4.6). Catalysed by nucleoside-diphosphate kinase: ndk.
5. New starting compound: CDP => dCDP. dCDP + Thioredoxin disulfide + H2O <=> Thioredoxin + CDP (R02024, EC 1.17.4.1). Catalysed by ribonucleoside-diphosphate reductase alpha chain: nrdE; ribonucleoside-diphosphate reductase beta chain: nrdF.
6. dCDP <=> dCTP. ATP + dCDP <=> ADP + dCTP (R02326, EC 2.7.4.6). Catalysed by nucleoside-diphosphate kinase: ndk.
7. New starting compound: UDP => dUDP. dUDP + Thioredoxin disulfide + H2O <=> Thioredoxin + UDP (R02018, EC 1.17.4.1). Catalysed by ribonucleoside-diphosphate reductase alpha chain: nrdE; ribonucleoside-diphosphate reductase beta chain: nrdF.
8. dUDP <=> dUTP. ATP + dUDP <=> ADP + dUTP (R02331, EC 2.7.4.6). Catalysed by nucleoside-diphosphate kinase: ndk.

[De novo pyrimidine biosynthesis, glutamine (+ PRPP) => UMP (module M00051, partly present)]
1. L-Glutamine => Carbamoyl phosphate. 2 ATP + L-Glutamine + HCO3- + H2O <=> 2 ADP + Orthophosphate + L-Glutamate + Carbamoyl phosphate (R00575, EC 6.3.5.5). Catalysed by carbamoyl-phosphate synthase large subunit: carB (CJ185_004425).
2. Carbamoyl phosphate => N-Carbamoyl-L-aspartate. Carbamoyl phosphate + L-Aspartate <=> Orthophosphate + N-Carbamoyl-L-aspartate (R01397, EC 2.1.3.2). Catalysed by aspartate carbamoyltransferase catalytic subunit: CJ185_004410.
3. N-Carbamoyl-L-aspartate <=> (S)-Dihydroorotate. (S)-Dihydroorotate + H2O <=> N-Carbamoyl-L-aspartate (R01993, EC 3.5.2.3). Catalysed by dihydroorotase: CJ185_004415.
4. (S)-Dihydroorotate <=> Orotate. (S)-Dihydroorotate + Quinone <=> Orotate + Hydroquinone (R01868, EC 1.3.5.2). Catalysed by dihydroorotate dehydrogenase: CJ185_003930.
5. Orotate + 5-Phospho-alpha-D-ribose 1-diphosphate <=> Orotidine 5'-phosphate. Orotidine 5'-phosphate + Diphosphate <=> Orotate + 5-Phospho-alpha-D-ribose 1-diphosphate (R01870, EC 2.4.2.10). Catalysed by orotate phosphoribosyltransferase: pyrE (CJ185_001240).
6. Orotidine 5'-phosphate => UMP. Orotidine 5'-phosphate <=> UMP + CO2 (R00965, EC 4.1.1.23). Catalysed by orotidine-5'-phosphate decarboxylase: pyrF (CJ185_004430).

[Pyrimidine deoxyribonucleotide biosynthesis, UDP => dTTP (module M00938, partly present)]
1. UDP => dUDP. Reaction R02018 (nrdE, nrdF), as in step 7 of module M00053.
2. dUDP <=> dUTP. Reaction R02331 (ndk), as in step 8 of module M00053.
3. dUTP => dUMP. Reaction R02100. No gene is listed for this step.
4. dUMP => dTMP. dUMP + 5,10-Methylenetetrahydrofolate <=> Dihydrofolate + dTMP (R02101, EC 2.1.1.45). Catalysed by thymidylate synthase: CJ185_002480.
5. dTMP => dTDP. ATP + dTMP <=> ADP + dTDP (R02094, EC 2.7.4.9). Catalysed by dTMP kinase: tmk (CJ185_000620).
6. dTDP <=> dTTP. ATP + dTDP <=> ADP + dTTP (R02093, EC 2.7.4.6). Catalysed by nucleoside-diphosphate kinase: ndk.

[Pyrimidine ribonucleotide biosynthesis, UMP => UDP/UTP,CDP/CTP (module M00052, partly present)]
1. UMP <=> UDP. ATP + UMP <=> ADP + UDP (R00158, EC 2.7.4.22). Catalysed by uridylate kinase: pyrH (CJ185_002870).
2. UDP <=> UTP. ATP + UDP <=> ADP + UTP (R00156, EC 2.7.4.6). Catalysed by nucleoside-diphosphate kinase: ndk.
3. UTP => CTP. Reaction R00571 or R00573. No gene is listed for this step.
4. CTP <=> CDP. ATP + CDP <=> ADP + CTP (R00570, EC 2.7.4.6). Catalysed by nucleoside-diphosphate kinase: ndk.

[Further reactions]
* Uracil => UMP. UMP + Diphosphate <=> Uracil + 5-Phospho-alpha-D-ribose 1-diphosphate (R00966, EC 2.4.2.9). Catalysed by uracil phosphoribosyltransferase: upp (CJ185_000555); pyrimidine operon attenuation protein / uracil phosphoribosyltransferase: pyrR (CJ185_004405).
* UMP => Uridine. UMP + H2O <=> Uridine + Orthophosphate (R00963, EC 3.1.3.5). Catalysed by 5'-nucleotidase: CJ185_006020; 5'-nucleotidase: CJ185_001245.
* Uridine => UMP. ATP + Uridine <=> ADP + UMP (R00964, EC 2.7.1.48). Catalysed by uridine kinase: udk (CJ185_003880).
* Uridine => UMP. UTP + Uridine <=> UDP + UMP (R00967). Catalysed by uridine kinase: udk.
* Uridine => UMP. GTP + Uridine <=> GDP + UMP (R00968, EC 2.7.1.48). Catalysed by uridine kinase: udk.
* Uridine => UMP. ITP + Uridine <=> IDP + UMP (R00970). Catalysed by uridine kinase: udk.
* Uridine => UMP. dGTP + Uridine <=> dGDP + UMP (R01880). Catalysed by uridine kinase: udk.
* Uridine => UMP. dTTP + Uridine <=> dTDP + UMP (R02097). Catalysed by uridine kinase: udk.
* Uridine => UMP. dCTP + Uridine <=> dCDP + UMP (R02327). Catalysed by uridine kinase: udk.
* Uridine => UMP. dUTP + Uridine <=> dUDP + UMP (R02332). Catalysed by uridine kinase: udk.
* dUMP => dUDP. ATP + dUMP <=> ADP + dUDP (R02098, EC 2.7.4.9). Catalysed by dTMP kinase: tmk.
* dUMP => Deoxyuridine. dUMP + H2O <=> Deoxyuridine + Orthophosphate (R02102, EC 3.1.3.5). Catalysed by 5'-nucleotidase: CJ185_006020; 5'-nucleotidase: CJ185_001245.
* Deoxyuridine => dUMP. ATP + Deoxyuridine <=> ADP + dUMP (R02099, EC 2.7.1.21). Catalysed by thymidine kinase: CJ185_004915.
* Deoxyuridine <=> Uracil. Deoxyuridine + Orthophosphate <=> Uracil + 2-Deoxy-D-ribose 1-phosphate (R02484, EC 2.4.2.4). Catalysed by thymidine phosphorylase: CJ185_007080.
* dTMP => Thymidine. dTMP + H2O <=> Thymidine + Orthophosphate (R01569, EC 3.1.3.5). Catalysed by 5'-nucleotidase: CJ185_006020; 5'-nucleotidase: CJ185_001245.
* Thymidine => dTMP. ATP + Thymidine <=> ADP + dTMP (R01567, EC 2.7.1.21). Catalysed by thymidine kinase: CJ185_004915.
* Thymidine <=> Thymine + 2-Deoxy-D-ribose 1-phosphate. Thymidine + Orthophosphate <=> Thymine + 2-Deoxy-D-ribose 1-phosphate (R01570, EC 2.4.2.4). Catalysed by thymidine phosphorylase: CJ185_007080.
* dTTP => dTMP. dTTP + H2O <=> dTMP + Diphosphate (R11323, EC 3.6.1.-). Catalysed by nucleoside triphosphate pyrophosphatase: CJ185_002270.
* UTP => UMP. UTP + H2O <=> UMP + Diphosphate (R00662, EC 3.6.1.-). Catalysed by nucleoside triphosphate pyrophosphatase: CJ185_002270.
* UTP => dUTP. UTP + Formate <=> dUTP + CO2 + H2O (R11635, EC 1.1.98.6). Catalysed by ribonucleoside-triphosphate reductase (formate): CJ185_008960.
* CTP => CMP. CTP + H2O <=> CMP + Diphosphate (R00515, EC 3.6.1.-). Catalysed by nucleoside triphosphate pyrophosphatase: CJ185_002270.
* Cytidine => CMP. ATP + Cytidine <=> ADP + CMP (R00513, EC 2.7.1.48). Catalysed by uridine kinase: udk.
* CMP => Cytidine. CMP + H2O <=> Cytidine + Orthophosphate (R00511, EC 3.1.3.5). Catalysed by 5'-nucleotidase: CJ185_006020; 5'-nucleotidase: CJ185_001245.
* Cytidine => CMP. UTP + Cytidine <=> UDP + CMP (R00516). Catalysed by uridine kinase: udk.
* dCMP => Deoxycytidine. dCMP + H2O <=> Deoxycytidine + Orthophosphate (R01664, EC 3.1.3.5). Catalysed by 5'-nucleotidase: CJ185_006020; 5'-nucleotidase: CJ185_001245.
* 2'-Deoxy-5-hydroxymethylcytidine-5'-diphosphate => 2'-Deoxy-5-hydroxymethylcytidine-5'-triphosphate. 2'-Deoxy-5-hydroxymethylcytidine-5'-diphosphate + ATP <=> 2'-Deoxy-5-hydroxymethylcytidine-5'-triphosphate + ADP (R00139, EC 2.7.4.6). Catalysed by nucleoside-diphosphate kinase: ndk.
* dCTP => dUTP. dCTP + H2O <=> dUTP + Ammonia (R02325, EC 3.5.4.13). Catalysed by dCTP deaminase: dcd (CJ185_008405).
* Cytidine => CMP. GTP + Cytidine <=> GDP + CMP (R00517, EC 2.7.1.48). Catalysed by uridine kinase: udk.
* Cytidine => CMP. dATP + Cytidine <=> dADP + CMP (R01548). Catalysed by uridine kinase: udk.
* Cytidine => CMP. dGTP + Cytidine <=> dGDP + CMP (R02091). Catalysed by uridine kinase: udk.
* Cytidine => CMP. dCTP + Cytidine <=> dCDP + CMP (R02371). Catalysed by uridine kinase: udk.
* Cytidine => CMP. dUTP + Cytidine <=> dUDP + CMP (R02372). Catalysed by uridine kinase: udk.
* CTP => dCTP. CTP + Formate <=> dCTP + CO2 + H2O (R11636, EC 1.1.98.6). Catalysed by ribonucleoside-triphosphate reductase (formate): CJ185_008960.

[Modules complete in this genome]
* Deoxyribonucleotide biosynthesis, ADP/GDP/CDP/UDP => dATP/dGTP/dCTP/dUTP (M00053)
